Pathway: Pyrimidine metabolism - Myxine glutinosa (Atlantic hagfish)
KEGG pathway mglt00240
Organism: Myxine glutinosa (Atlantic hagfish)
The steps and any description are KEGG's general ones. This genome's genes are matched to them by orthology.
Only part of this genome's gene assignments is listed here.
Class: Metabolism > Nucleotide metabolism

Reactions
* UMP => Uridine. UMP + H2O <=> Uridine + Orthophosphate (R00963, EC 3.1.3.5). Catalysed by 5'-nucleotidase: LOC137420791 (137420791), NT5C (137422911), LOC137423655 (137423655), LOC137429536 (137429536).
* Uridine => UMP. ATP + Uridine <=> ADP + UMP (R00964, EC 2.7.1.48). Catalysed by uridine kinase: UCK2 (137432807), UCKL1 (137438858).
* Uridine => UMP. UTP + Uridine <=> UDP + UMP (R00967). Catalysed by uridine kinase: UCK2, UCKL1.
* Uridine => UMP. GTP + Uridine <=> GDP + UMP (R00968, EC 2.7.1.48). Catalysed by uridine kinase: UCK2, UCKL1.
* Uridine => UMP. ITP + Uridine <=> IDP + UMP (R00970). Catalysed by uridine kinase: UCK2, UCKL1.
* Uridine => UMP. dGTP + Uridine <=> dGDP + UMP (R01880). Catalysed by uridine kinase: UCK2, UCKL1.
* Uridine => UMP. dTTP + Uridine <=> dTDP + UMP (R02097). Catalysed by uridine kinase: UCK2, UCKL1.
* Uridine => UMP. dCTP + Uridine <=> dCDP + UMP (R02327). Catalysed by uridine kinase: UCK2, UCKL1.
* Uridine => UMP. dUTP + Uridine <=> dUDP + UMP (R02332). Catalysed by uridine kinase: UCK2, UCKL1.
* dUMP => Deoxyuridine. dUMP + H2O <=> Deoxyuridine + Orthophosphate (R02102, EC 3.1.3.5). Catalysed by 5'-nucleotidase: LOC137420791, NT5C, LOC137423655, LOC137429536.
* dTMP => Thymidine. dTMP + H2O <=> Thymidine + Orthophosphate (R01569, EC 3.1.3.5). Catalysed by 5'-nucleotidase: LOC137420791, NT5C, LOC137423655, LOC137429536.
* Cytidine => CMP. ATP + Cytidine <=> ADP + CMP (R00513, EC 2.7.1.48). Catalysed by uridine kinase: UCK2, UCKL1.
* CMP => Cytidine. CMP + H2O <=> Cytidine + Orthophosphate (R00511, EC 3.1.3.5). Catalysed by 5'-nucleotidase: LOC137420791, NT5C, LOC137423655, LOC137429536.
* Cytidine => CMP. UTP + Cytidine <=> UDP + CMP (R00516). Catalysed by uridine kinase: UCK2, UCKL1.
* dCMP => Deoxycytidine. dCMP + H2O <=> Deoxycytidine + Orthophosphate (R01664, EC 3.1.3.5). Catalysed by 5'-nucleotidase: LOC137420791, NT5C, LOC137423655, LOC137429536.
* Cytidine => CMP. GTP + Cytidine <=> GDP + CMP (R00517, EC 2.7.1.48). Catalysed by uridine kinase: UCK2, UCKL1.
* Cytidine => CMP. dATP + Cytidine <=> dADP + CMP (R01548). Catalysed by uridine kinase: UCK2, UCKL1.
* Cytidine => CMP. dGTP + Cytidine <=> dGDP + CMP (R02091). Catalysed by uridine kinase: UCK2, UCKL1.
* Cytidine => CMP. dCTP + Cytidine <=> dCDP + CMP (R02371). Catalysed by uridine kinase: UCK2, UCKL1.
* Cytidine => CMP. dUTP + Cytidine <=> dUDP + CMP (R02372). Catalysed by uridine kinase: UCK2, UCKL1.
